Organism: Levilactobacillus acidifarinae DSM 19394 = JCM 15949. Proteins placed by automatic annotation (unreviewed entries).

Member: galactokinase (EC 2.7.1.6). Genes: galK (FD25_GL001368, A0A0R1LE27)
  alpha-D-galactose + ATP = alpha-D-galactose 1-phosphate + ADP + H(+) [RHEA:13553]
Member: UDP-glucose--hexose-1-phosphate uridylyltransferase (EC 2.7.7.12). Genes: galT (FD25_GL001366, A0A0R1LLW9)
  alpha-D-galactose 1-phosphate + UDP-alpha-D-glucose = alpha-D-glucose 1-phosphate + UDP-alpha-D-galactose [RHEA:13989]
Member: UDP-glucose 4-epimerase (EC 5.1.3.2). Genes: FD25_GL001367 (A0A0R1LEP5)
  UDP-alpha-D-glucose = UDP-alpha-D-galactose [RHEA:22168]

Pathway: galactose metabolism (carbohydrate metabolism) in Levilactobacillus acidifarinae DSM 19394 = JCM 15949.
